Pathway: Glyoxylate and dicarboxylate metabolism - Mycolicibacterium brumae
KEGG pathway mbrm00630
Organism: Mycolicibacterium brumae (Prokaryotes > Bacteria > Actinomycetota > Mycolicibacterium)
Projected from a reference pathway through KEGG orthologs, so not all of it need apply to this organism.
Only part of this genome's gene assignments is listed here.
Class: Metabolism > Carbohydrate metabolism

## Propanoyl-CoA metabolism, propanoyl-CoA => succinyl-CoA (module M00741, partly present)
(1) Propanoyl-CoA => (S)-Methylmalonyl-CoA. ATP + Propanoyl-CoA + HCO3- <=> ADP + Orthophosphate + (S)-Methylmalonyl-CoA (R01859, EC 6.4.1.3). Catalysed by acetyl-CoA/propionyl-CoA/long-chain acyl-CoA carboxylase, biotin carboxylase, biotin carboxyl carrier protein: L2Z93_003026.
(2) (S)-Methylmalonyl-CoA => (R)-Methylmalonyl-CoA. (R)-Methylmalonyl-CoA <=> (S)-Methylmalonyl-CoA (R02765, EC 5.1.99.1). Catalysed by methylmalonyl-CoA/ethylmalonyl-CoA epimerase: mce (L2Z93_001024).
(3) (R)-Methylmalonyl-CoA <=> Succinyl-CoA (R00833, EC 5.4.99.2). Catalysed by methylmalonyl-CoA mutase: scpA (L2Z93_002110), mutA (L2Z93_002111).

## Further reactions
  Acetyl-CoA => Acetoacetyl-CoA. 2 Acetyl-CoA <=> CoA + Acetoacetyl-CoA (R00238, EC 2.3.1.9). Catalysed by acetyl-CoA C-acetyltransferase: L2Z93_000590, L2Z93_000784, L2Z93_001025, L2Z93_003612.
  (2S)-Ethylmalonyl-CoA <=> (2R)-Ethylmalonyl-CoA (R09979, EC 5.1.99.1). Catalysed by methylmalonyl-CoA/ethylmalonyl-CoA epimerase: mce.
  Glycolate + Oxygen <=> Glyoxylate + Hydrogen peroxide (R00475, EC 1.1.3.15). Catalysed by glycolate dehydrogenase FAD-linked subunit: L2Z93_000933.
  Glycine => Ammonia. Glycine + Tetrahydrofolate + NAD+ <=> 5,10-Methylenetetrahydrofolate + Ammonia + CO2 + NADH + H+ (R01221, EC 1.4.1.27). Catalysed by glycine cleavage system P protein (glycine dehydrogenase): gcvP (L2Z93_001682); dihydrolipoyl dehydrogenase: lpdA (L2Z93_003413); glycine cleavage system T protein (aminomethyltransferase): gcvT (L2Z93_001390); glycine cleavage system H protein: gcvH (L2Z93_001677).
  Isocitrate => Glyoxylate. Isocitrate <=> Succinate + Glyoxylate (R00479, EC 4.1.3.1). Catalysed by isocitrate/methylisocitrate lyase: aceA (L2Z93_003409).
  (S)-Malate <=> Glyoxylate. (S)-Malate + CoA <=> Acetyl-CoA + H2O + Glyoxylate (R00472, EC 2.3.3.9). Catalysed by malate synthase: L2Z93_001686.
  Glycolate => Glyoxylate. Glycolate + Acceptor <=> Glyoxylate + Reduced acceptor (R00476, EC 1.1.99.14). Catalysed by glycolate dehydrogenase FAD-linked subunit: L2Z93_000933.
  L-Glutamate => L-Glutamine. ATP + L-Glutamate + Ammonia <=> ADP + Orthophosphate + L-Glutamine (R00253, EC 6.3.1.2). Catalysed by glutamine synthetase: glnA (L2Z93_001369), glnA (L2Z93_001381), L2Z93_002531.
  Acetate => Acetyl-CoA. ATP + Acetate + CoA <=> AMP + Diphosphate + Acetyl-CoA (R00235, EC 6.2.1.1). Catalysed by acetyl-CoA synthetase: acs (L2Z93_000288).
  N-Formylderivatives => Formate. 10-Formyltetrahydrofolate + H2O <=> Formate + Tetrahydrofolate (R00944, EC 3.5.1.10). Catalysed by formyltetrahydrofolate deformylase: purU (L2Z93_002687).

## Modules complete in this genome
  Glyoxylate cycle (M00012)
  Glycine cleavage system (M00621)
